N(7)-methylguanine-tRNA biosynthesis in Spiroplasma alleghenense

Class: tRNA modification. Proteins placed by automatic annotation (unreviewed entries).

Member: tRNA (guanine(46)-N(7))-methyltransferase (EC 2.1.1.33). Genes: trmB (SALLE_v1c00820, A0A345Z2C9)
  guanosine(46) in tRNA + S-adenosyl-L-methionine = N(7)-methylguanosine(46) in tRNA + S-adenosyl-L-homocysteine [RHEA:42708]
